Cell cycle organisation > germline development > male germ cell division > transcription factor (DUO1)
Populus trichocarpa, MapMan bin assignment (PLAZA 5.0)

Identifier: 13.7.1.1
Parent bin: Cell cycle organisation > germline development > male germ cell division

Genes assigned to this bin (3):
- LOC18105133 (transcription factor DUO1)
- LOC18104629 (uncharacterized LOC18104629)
- LOC7453932 (transcription factor DUO1)
